(R)-pantothenate biosynthesis in Rheinheimera riviphila

Class: Cofactor biosynthesis. Proteins placed by automatic annotation (unreviewed entries).

Sub-pathway: (R)-pantoate from 3-methyl-2-oxobutanoate
Step 1 of 2: 3-methyl-2-oxobutanoate hydroxymethyltransferase (EC 2.1.2.11). Genes: panB (EOE67_00665, A0A437R4P8)
  (6R)-5,10-methylene-5,6,7,8-tetrahydrofolate + 3-methyl-2-oxobutanoate + H2O = 2-dehydropantoate + (6S)-5,6,7,8-tetrahydrofolate [RHEA:11824]
Step 2 of 2: 2-dehydropantoate 2-reductase (EC 1.1.1.169). Genes: EOE67_11485 (A0A437QRS8), EOE67_04130 (A0A437R227)
  (R)-pantoate + NADP(+) = 2-dehydropantoate + NADPH + H(+) [RHEA:16233]

Sub-pathway: (R)-pantothenate from (R)-pantoate and beta-alanine
Step 1 of 1: pantoate--beta-alanine ligase (AMP-forming) (EC 6.3.2.1). Genes: panC (EOE67_00670, A0A437R4V0)
  (R)-pantoate + beta-alanine + ATP = (R)-pantothenate + AMP + diphosphate + H(+) [RHEA:10912]
